Pathway: Motor proteins - Neodiprion virginianus
KEGG pathway nvg04814
Organism: Neodiprion virginianus (Eukaryotes > Animals > Insects > Hymenoptera)
The steps and any description are KEGG's general ones. This genome's genes are matched to them by orthology.
Only part of this genome's gene assignments is listed here.
Class: Cellular Processes > Cell motility

Genes
* DCTN1-p150 (124310133): dynactin subunit 1 isoform X1 [K04648]
* Arp1 (124298422): actin-5C [K05692]
* 124305515: actin-5, muscle-specific [K05692]
* 124306299: tubulin alpha-1 chain-like [K07374]
* 124307696: tubulin alpha-1C chain-like [K07374]
* 124300040: tubulin beta chain-like [K07375]
* 124303019: tubulin beta chain-like [K07375]
* 124297482: myosin-IIIb-like isoform X1 [K08834; EC 2.7.11.1]
* ninaC (124298796): neither inactivation nor afterpotential protein C isoform X1 [K08834; EC 2.7.11.1]
* zip (124298199): myosin heavy chain 9/10/11/14 [K10352]
* Myo61F (124304369): unconventional myosin IC isoform X1 [K10356]
* Myo31DF (124305478): unconventional myosin ID isoform X1 [K10356]
* 124308600: unconventional myosin-Ie-like [K10356]
* didum (124297211): unconventional myosin-Va isoform X1 [K10357]
* jar (124301210): myosin heavy chain 95F isoform X1 [K10358]
* 124299179: myosin-VIIa-like [K10359]
* ck (124304884): myosin-VIIa [K10359]
* 124306896: unconventional myosin-IXa-like isoform X1 [K10360]
* Myo10A (124298114): myosin XV [K10361]
* Mhcl (124296951): unconventional myosin-XVIIIa isoform X1 [K10362]
* cpa (124306007): F-actin-capping protein subunit alpha [K10364]
* cpb (124298034): F-actin-capping protein subunit beta [K10365]
* Tm1 (124307352): tropomyosin Tod p 1.0102 isoform X1 [K10373]
* 124307681: tropomyosin 2 [K10374]
* 124305871: tubulin gamma [K10389]
* 124299365: tubulin delta [K10390]
* 124300818: tubulin epsilon [K10391]
* unc-104 (124310448): kinesin family member 1 [K10392]
* Klp64D (124309307): kinesin family member 3A [K10394]
* 124298049: chromosome-associated kinesin KIF4-like isoform X1 [K10395]
* Khc (124298995): kinesin heavy chain [K10396; EC 5.6.1.3]
* 124304370: kinesin family member 12 [K10399]
* Klp67A (124297354): kinesin family member 18A [K10401]
* 124305345: kinesin-like protein KIF20B isoform X1 [K10402]
* 124301652: kinesin family member 26 [K10404]
* 124298174: kinesin family member C1 (minus-end-directed kinesin ATPase) [K10405; EC 5.6.1.4]
* Klc (124303537): kinesin light chain [K10407]
* 124305770: dynein axonemal intermediate chain 1 [K10409]
* Dnali1 (124299038): dynein axonemal light intermediate chain 1 [K10410]
* Dhc64C (124308437): dynein cytoplasmic 1 heavy chain [K10413]
* btv (124307861): dynein cytoplasmic 2 heavy chain [K10414]
* sw (124301585): dynein cytoplasmic 1 intermediate chain [K10415]
* Dlic (124298575): cytoplasmic dynein 1 light intermediate chain 2 isoform X1 [K10416]
* 124299291: dynein cytoplasmic 2 light intermediate chain [K10417]
* 124300482: dynein light chain LC8-type [K10418]
* robl (124300813): dynein light chain roadblock-type 2 [K10419]
* Dlc90F (124309529): dynein light chain Tctex-type 1/3 [K10420]
* DCTN2-p50 (124305968): dynactin 2 [K10424]
* 124302561: dynactin 3 [K10425]
* DCTN4-p62 (124307703): dynactin 4 [K10426]
* DCTN5-p25 (124305779): dynactin 5 [K10427]
* DCTN6-p27 (124300253): dynactin 6 [K10428]
* 124302198: dynein axonemal intermediate chain 2-like [K11143]
* TpnT (124307862): troponin T, fast skeletal muscle [K12046]
* Mlc-c (124299243): myosin light chain 6 [K12751]
* sqh (124296901): myosin regulatory light chain 12 [K12757]
* hook (124309543): protein Hook homolog 3 [K16536]
* Arp1 (124300874): centractin [K16575]
* Arp10 (124307134): actin-related protein 10 [K16576]
* 124299865: BICD family-like cargo adapter [K16756]
* 124305403: kinesin-like protein KIF23 [K17387]
* Mhc (124305460): myosin heavy chain 6/7 [K17751]
* Khc-73 (124299315): kinesin family member 13 [K17914]
* neb (124299017): kinesin family member 14 [K17915]
* Klp98A (124298836): kinesin family member 16B [K17916]
* Klp68D (124296693): kinesin family member 3B [K20196]
* 124296752: kinesin family member 17 [K20198]
* Klp31E (124301916): kinesin-like protein KIF21A isoform X1 [K24185]
* 124300606: dynein axonemal intermediate chain 4 [K24723]
* Kap3 (124301624): kinesin-associated protein 3 [K25388]
* Kif19A (124304561): kinesin family member 19 [K26157]
